# Protein homeostasis > ubiquitin-proteasome system > membrane-associated protein degradation > ER-associated protein degradation (ERAD) > HRD1 E3 ubiquitin ligase complex

Organism: Punica granatum
Source: MapMan bin assignment (PLAZA 5.0)

Protein homeostasis > ubiquitin-proteasome system > membrane-associated protein degradation > ER-associated protein degradation (ERAD) > HRD1 E3 ubiquitin ligase complex > E3 ubiquitin ligase component HRD1 (1):
PGR142G0219

Protein homeostasis > ubiquitin-proteasome system > membrane-associated protein degradation > ER-associated protein degradation (ERAD) > HRD1 E3 ubiquitin ligase complex > E2 ubiquitin-conjugating component Ubc7/13/14 (2):
- PGR044G2658
- PGR119G0206

Protein homeostasis > ubiquitin-proteasome system > membrane-associated protein degradation > ER-associated protein degradation (ERAD) > HRD1 E3 ubiquitin ligase complex > adaptor protein component HRD3 (1):
- PGR044G0562

Protein homeostasis > ubiquitin-proteasome system > membrane-associated protein degradation > ER-associated protein degradation (ERAD) > HRD1 E3 ubiquitin ligase complex > substrate recruitment component OS9 (1):
PGR142G4414

Protein homeostasis > ubiquitin-proteasome system > membrane-associated protein degradation > ER-associated protein degradation (ERAD) > HRD1 E3 ubiquitin ligase complex > associated plant-specific component EBS7 (1):
- PGR142G1735

Protein homeostasis > ubiquitin-proteasome system > membrane-associated protein degradation > ER-associated protein degradation (ERAD) > HRD1 E3 ubiquitin ligase complex > associated plant-specific component PAWH (1):
PGR031G0408

Identifier: 19.2.4.2.1
Parent bin: Protein homeostasis > ubiquitin-proteasome system > membrane-associated protein degradation > ER-associated protein degradation (ERAD)
Child terms with annotated genes: Protein homeostasis > ubiquitin-proteasome system > membrane-associated protein degradation > ER-associated protein degradation (ERAD) > HRD1 E3 ubiquitin ligase complex > E3 ubiquitin ligase component HRD1 (1); Protein homeostasis > ubiquitin-proteasome system > membrane-associated protein degradation > ER-associated protein degradation (ERAD) > HRD1 E3 ubiquitin ligase complex > E2 ubiquitin-conjugating component Ubc7/13/14 (2); Protein homeostasis > ubiquitin-proteasome system > membrane-associated protein degradation > ER-associated protein degradation (ERAD) > HRD1 E3 ubiquitin ligase complex > adaptor protein component HRD3 (1); Protein homeostasis > ubiquitin-proteasome system > membrane-associated protein degradation > ER-associated protein degradation (ERAD) > HRD1 E3 ubiquitin ligase complex > substrate recruitment component OS9 (1); Protein homeostasis > ubiquitin-proteasome system > membrane-associated protein degradation > ER-associated protein degradation (ERAD) > HRD1 E3 ubiquitin ligase complex > associated plant-specific component EBS7 (1); Protein homeostasis > ubiquitin-proteasome system > membrane-associated protein degradation > ER-associated protein degradation (ERAD) > HRD1 E3 ubiquitin ligase complex > associated plant-specific component PAWH (1)
